Target: Gng4
Organism: Mus musculus (translated from human by orthology)
Identifier: P50153
Protein name: Guanine nucleotide-binding protein G(I)/G(S)/G(O) subunit gamma-4

Regulation collected from pathway and interaction resources:
Gnai1 (Guanine nucleotide-binding protein G(i) subunit alpha-1) acts on Gng4 [TCRcuration; PMID 10508237, 12495636, 23109003]
Gnai2 (Guanine nucleotide-binding protein G(i) subunit alpha-2) acts on Gng4 [TCRcuration; PMID 10508237, 12495636, 23109003]
Gnai3 (Guanine nucleotide-binding protein G(i) subunit alpha-3) acts on Gng4 [TCRcuration; PMID 10508237, 12495636, 23109003]
Raf1 (RAF proto-oncogene serine/threonine-protein kinase) acts on Gng4 [HPRD, PhosphoPoint; PMID 7782277]
Ar (Androgen receptor) regulates transcription of Gng4 [HTRIdb; PMID 20610535]
E2f4 (Transcription factor E2F4) regulates transcription of Gng4 [HTRIdb; PMID 17531812]
Foxp3 (Forkhead box protein P3) regulates transcription of Gng4 [HTRIdb; PMID 20554955]
Binding partners, no direction known: Gnb1 [HINT, HPRD, Lit-BM-17; PMID 12782285, 16884933, 7665596, 8636150, 19168127]; Gnb2 [HINT, HPRD, Lit-BM-17; PMID 16884933, 7665596, 8636150, 19168127, 19376773]; Gnb3 [HINT, HPRD, Lit-BM-17; PMID 16884933, 8636150, 19168127]; Gnb4 [HINT, HPRD, Lit-BM-17; PMID 12782285, 16884933, 33961781, 8636150]